Chloroalkane and chloroalkene degradation - Deinococcus actinosclerus
KEGG pathway dab00625
Organism: Deinococcus actinosclerus (Prokaryotes > Bacteria > Deinococcota > Deinococcus)
Projected from a reference pathway through KEGG orthologs, so not all of it need apply to this organism.
Class: Metabolism > Xenobiotics biodegradation and metabolism

Reactions:
Chloroacetaldehyde => Chloroacetic acid. Chloroacetaldehyde + NAD+ + H2O <=> Chloroacetic acid + NADH + H+ (R05286, EC 1.2.1.3). Catalysed by aldehyde dehydrogenase (NAD+): AUC44_14275.
trans-3-Chloro-2-propene-1-ol => trans-3-Chloroallyl aldehyde. trans-3-Chloro-2-propene-1-ol + NAD+ <=> trans-3-Chloroallyl aldehyde + NADH + H+ (R05233, EC 1.1.1.1). Catalysed by alcohol dehydrogenase, propanol-preferring: AUC44_00230.
trans-3-Chloroallyl aldehyde => trans-3-Chloroacrylic acid. trans-3-Chloroallyl aldehyde + H2O <=> trans-3-Chloroacrylic acid + 2 H+ (R05237, EC 1.2.1.3). Catalysed by aldehyde dehydrogenase (NAD+): AUC44_14275.
cis-3-Chloro-2-propene-1-ol => cis-3-Chloroallyl aldehyde. cis-3-Chloro-2-propene-1-ol + NAD+ <=> cis-3-Chloroallyl aldehyde + NADH + H+ (R05234, EC 1.1.1.1). Catalysed by alcohol dehydrogenase, propanol-preferring: AUC44_00230.
cis-3-Chloroallyl aldehyde => cis-3-Chloroacrylic acid. cis-3-Chloroallyl aldehyde + H2O <=> cis-3-Chloroacrylic acid + 2 H+ (R05238, EC 1.2.1.3). Catalysed by aldehyde dehydrogenase (NAD+): AUC44_14275.
